AGORA2 Treponema medium ATCC 700293, a genome-scale metabolic model of Treponema medium ATCC 700293: subsystems with one or two reactions

1. Acetyl Coenzyme A C-Acetyltransferase, EC 2.3.1.9
   2 Acetyl-CoA <=> Acetoacetyl-CoA + CoA  (cytosol)
   Genes: HMPREF9195_RS08075 or HMPREF9195_RS08075
2. Tryptophanase (L-tryptophan) irreversible
   H2O + L-tryptophan => Indole + Ammonium + Pyruvate  (cytosol)
   Genes: HMPREF9195_RS04530
Subsystem: Tryptophan metabolism

1. biotin-carboxyl-carrier-protein:carbon-dioxide ligase (ADP-forming)
   Holocarboxylase (biotin covalent bound to Lys residue of apoC) + ATP + Bicarbonate => ADP + Carboxybiotin-carboxyl-carrier protein + H+ + phosphate  (cytosol)
   Genes: HMPREF9195_RS02340 and unknown genes and HMPREF9195_RS02335
Subsystem: Biotin metabolism

1. Coproporphyrinogen Oxidase (O2 Required), EC 1.3.3.3
   Coproporphyrinogen III + 2 H+ + O2 => 2 CO2 + 2 H2O + Protoporphyrinogen IX  (cytosol)
   Genes: HMPREF9195_RS01215
Subsystem: Heme synthesis

1. Cytidine Deaminase (Gemcitabine)
   Gemcitabine + H2O + H+ => 2,2-Difluorodeoxyuridine + Ammonium  (cytosol)
   Genes: 1125700.3.182.peg
Subsystem: Drug metabolism

1. Glucose-1-Phosphate Thymidylyltransferase, EC 2.7.7.24
   dTTP + D-Glucose 1-phosphate + H+ => dTDP-glucose(2-) + Diphosphate  (cytosol)
   Genes: HMPREF9195_RS01405
2. DTDPglucose 4, 6-Dehydratase, EC 4.2.1.46
   dTDP-glucose(2-) => dTDP-4-dehydro-6-deoxy-alpha-D-glucose(2-) + H2O  (cytosol)
   Genes: HMPREF9195_RS01330
Subsystem: Nucleotide sugar metabolism

1. B-galactosidase (Lactulose)
   H2O + Lactulose => D-Fructose + D-Galactose  (cytosol)
   Genes: 1125700.3.1773_12.peg or 1125700.3.1775_12.peg
Subsystem: Heparan sulfate degradation

1. Glutamyl-tRNA synthetase, EC 6.1.1.17
   ATP + L-glutamate + tRNA (Glu) => AMP + L-Glutamyl-tRNA(Glu) + Diphosphate  (cytosol)
   Genes: HMPREF9195_RS04180
Subsystem: tRNA Charging

1. Glyoxylate Oxidase
   glyoxylate + H2O + NAD+ => 2 H+ + NADH + oxalate(2-)  (cytosol)
   Genes: HMPREF9195_RS00440
2. Phosphoglycolate Phosphatase, EC 3.1.3.18
   2-phosphonatoglycolate(3-) + H2O => glycolate + phosphate  (cytosol)
   Genes: HMPREF9195_RS00190
Subsystem: Glyoxylate and dicarboxylate metabolism

1. Imidazole Acetaldeyde Dehydrogenase, EC 1.2.1.3
   H2O + imidazole-4-acetaldehyde + NAD+ => 2 H+ + imidazol-4-ylacetate + NADH  (cytosol)
   Genes: HMPREF9195_RS00440
Subsystem: Histidine metabolism

1. Oxaloacetate Decarboxylase, EC 1.1.1.38, 1.1.1.40, 4.1.1.-, 4.1.1.3
   H+ + Oxaloacetate => CO2 + Pyruvate  (cytosol)
   Genes: HMPREF9195_RS04590 or HMPREF9195_RS07125
Subsystem: Unassigned

1. Selenophosphate Synthase, EC 2.7.9.3
   ATP + H2O + Selenide => AMP + phosphate + Selenophosphate  (cytosol)
   Genes: HMPREF9195_RS04560 or HMPREF9195_RS00565
Subsystem: Selenoamino acid metabolism

1. hydrogen peroxide reductase (thioredoxin), EC 1.11.1.7
   Hydrogen peroxide + Reduced thioredoxin => 2 H2O + Oxidized thioredoxin  (cytosol)
   Genes: HMPREF9195_RS10580 or HMPREF9195_RS05850
Subsystem: ROS detoxification

1. thiazole phosphate synthesis
   ATP + L-cysteine + 1-deoxy-D-xylulose 5-phosphate + L-tyrosine => 4-Hydroxy-benzyl alcohol + 4-Methyl-5-(2-phosphoethyl)-thiazole + L-alanine + AMP + CO2 + H2O + H+ + Diphosphate  (cytosol)
   Genes: HMPREF9195_RS09660 and unknown genes
2. Thiamin Pyrophosphokinase (Ec 2.7.6.2)
   ATP + Thiamin => AMP + H+ + Thiamine diphosphate  (cytosol)
Subsystem: Thiamine metabolism

1. Peptide-methionine thioredoxin-disulfide S-oxidoreductase
   H2O + Peptide-L-methionine + Oxidized thioredoxin <=> Peptide-L-methionine (R)-S-oxide + Reduced thioredoxin  (cytosol)
   Genes: HMPREF9195_RS07085
Subsystem: Others

1. Thioredoxin reductase (EC 1.8.1.9)
   H+ + NADPH + Oxidized thioredoxin <=> NADP+ + Reduced thioredoxin  (cytosol)
   Genes: HMPREF9195_RS01880 or HMPREF9195_RS10585
Subsystem: Sulfur metabolism

1. Tyrosine Transaminase, EC 2.6.1.1, 2.6.1.5, 2.6.1.57, 2.6.1.9
   2-Oxoglutarate + L-tyrosine <=> 3-(4-hydroxyphenyl)pyruvate + L-glutamate  (cytosol)
   Genes: HMPREF9195_RS08440
Subsystem: Tyrosine metabolism